A KEGG organism pathway
Organism: Methylococcus geothermalis (Prokaryotes > Bacteria > other Gammaproteobacteria > Methylococcus)
Projected from a reference pathway through KEGG orthologs, so not all of it need apply to this organism.

Reaction sequence 1
1. 3-Phospho-D-glycerate <=> 3-Phosphonooxypyruvate. 3-Phospho-D-glycerate + NAD+ <=> 3-Phosphonooxypyruvate + NADH + H+ (R01513, EC 1.1.1.95). Catalysed by D-3-phosphoglycerate dehydrogenase / 2-oxoglutarate reductase: GNH96_10605.
2. 3-Phosphonooxypyruvate <=> O-Phospho-L-serine. O-Phospho-L-serine + 2-Oxoglutarate <=> 3-Phosphonooxypyruvate + L-Glutamate (R04173, EC 2.6.1.52). Catalysed by phosphoserine aminotransferase: serC (GNH96_10610).
3. O-Phospho-L-serine => L-Serine. O-Phospho-L-serine + H2O <=> L-Serine + Orthophosphate (R00582, EC 3.1.3.3). Catalysed by phosphoserine phosphatase: serB (GNH96_09955).

Reaction sequence 2
1. Glycine + Lipoylprotein <=> [Protein]-S8-aminomethyldihydrolipoyllysine + CO2 (R03425, EC 1.4.4.2). Catalysed by glycine cleavage system P protein (glycine dehydrogenase) subunit 1: GNH96_01625; glycine cleavage system P protein (glycine dehydrogenase) subunit 2: GNH96_01630.
2. [Protein]-S8-aminomethyldihydrolipoyllysine + Tetrahydrofolate <=> Dihydrolipoylprotein + 5,10-Methylenetetrahydrofolate + Ammonia (R04125, EC 2.1.2.10). Catalysed by glycine cleavage system T protein (aminomethyltransferase): gcvT (GNH96_01620).
3. Dihydrolipoylprotein => Lipoylprotein. Dihydrolipoylprotein + NAD+ <=> Lipoylprotein + NADH + H+ (R03815, EC 1.8.1.4). Catalysed by dihydrolipoyl dehydrogenase: lpdA (GNH96_01150).
4. From the substrate of step 2: Glycine + Tetrahydrofolate => Ammonia + 5,10-Methylenetetrahydrofolate. Glycine + Tetrahydrofolate + NAD+ <=> 5,10-Methylenetetrahydrofolate + Ammonia + CO2 + NADH + H+ (R01221, EC 1.4.1.27). Catalysed by glycine cleavage system P protein (glycine dehydrogenase) subunit 1: GNH96_01625; glycine cleavage system P protein (glycine dehydrogenase) subunit 2: GNH96_01630; dihydrolipoyl dehydrogenase: lpdA; glycine cleavage system T protein (aminomethyltransferase): gcvT; glycine cleavage system H protein: gcvH (GNH96_02590).

Reaction sequence 3 (genes listed for only part of it)
1. L-Aspartate => 4-Phospho-L-aspartate. ATP + L-Aspartate <=> ADP + 4-Phospho-L-aspartate (R00480, EC 2.7.2.4). Catalysed by aspartate kinase: GNH96_01480.
2. 4-Phospho-L-aspartate => L-Aspartate 4-semialdehyde. L-Aspartate 4-semialdehyde + Orthophosphate + NADP+ <=> 4-Phospho-L-aspartate + NADPH + H+ (R02291, EC 1.2.1.11). Catalysed by aspartate-semialdehyde dehydrogenase: GNH96_06835.
3. L-Aspartate 4-semialdehyde <=> L-Homoserine. L-Homoserine + NAD+ <=> L-Aspartate 4-semialdehyde + NADH + H+ (R01773, EC 1.1.1.3). Catalysed by homoserine dehydrogenase: GNH96_15190. Alternatively: L-Homoserine + NADP+ <=> L-Aspartate 4-semialdehyde + NADPH + H+ (R01775, EC 1.1.1.3). Catalysed by homoserine dehydrogenase: GNH96_15190.
4. L-Homoserine => O-Phospho-L-homoserine. Reaction R01771. No gene is listed for this step.
5. O-Phospho-L-homoserine => L-Threonine. O-Phospho-L-homoserine + H2O <=> L-Threonine + Orthophosphate (R01466, EC 4.2.3.1). Catalysed by threonine synthase: GNH96_15195.

Further reactions
* Glycine <=> L-Serine. 5,10-Methylenetetrahydrofolate + Glycine + H2O <=> Tetrahydrofolate + L-Serine (R00945, EC 2.1.2.1). Catalysed by glycine hydroxymethyltransferase: GNH96_07375.
* L-Serine => Pyruvate. L-Serine <=> Pyruvate + Ammonia (R00220, EC 4.3.1.19). Catalysed by threonine dehydratase: ilvA (GNH96_01590).
* L-2,4-Diaminobutanoate => 1,3-Diaminopropane. L-2,4-Diaminobutanoate <=> 1,3-Diaminopropane + CO2 (R07650, EC 4.1.1.86). Catalysed by L-2,4-diaminobutyrate decarboxylase: GNH96_00630.
* Glycine <=> Glyoxylate. Glycine + 2-Oxoglutarate <=> Glyoxylate + L-Glutamate (R00372, EC 2.6.1.44). Catalysed by alanine-glyoxylate transaminase / serine-glyoxylate transaminase / serine-pyruvate transaminase: GNH96_10545.
* L-Threonine => 2-Oxobutanoate. L-Threonine <=> 2-Oxobutanoate + Ammonia (R00996, EC 4.3.1.19). Catalysed by threonine dehydratase: ilvA.
* L-Serine <=> Hydroxypyruvate. L-Serine + Pyruvate <=> Hydroxypyruvate + L-Alanine (R00585, EC 2.6.1.51). Catalysed by alanine-glyoxylate transaminase / serine-glyoxylate transaminase / serine-pyruvate transaminase: GNH96_10545.
* L-Serine <=> Glycine. L-Serine + Glyoxylate <=> Hydroxypyruvate + Glycine (R00588, EC 2.6.1.45). Catalysed by alanine-glyoxylate transaminase / serine-glyoxylate transaminase / serine-pyruvate transaminase: GNH96_10545.
* L-Serine => Phosphatidylserine. CDP-diacylglycerol + L-Serine <=> CMP + Phosphatidylserine (R01800, EC 2.7.8.8). Catalysed by CDP-diacylglycerol---serine O-phosphatidyltransferase: pssA (GNH96_06145), pssA (GNH96_08605).
* L-Serine => L-Tryptophan. L-Serine + Indoleglycerol phosphate <=> L-Tryptophan + D-Glyceraldehyde 3-phosphate + H2O (R02722, EC 4.2.1.20). Catalysed by tryptophan synthase alpha chain: GNH96_05455; tryptophan synthase beta chain: trpB (GNH96_05450).
* D-Glycerate => 3-Phospho-D-glycerate. ATP + D-Glycerate <=> ADP + 3-Phospho-D-glycerate (R01514, EC 2.7.1.31). Catalysed by D-glycerate 3-kinase: GNH96_10555.
* 2-Phospho-D-glycerate <=> 3-Phospho-D-glycerate (R01518, EC 5.4.2.12). Catalysed by 2,3-bisphosphoglycerate-independent phosphoglycerate mutase: GNH96_04250.

Compounds on the reference map, across all species
CO2; Ammonia; Pyruvate; Glycine; Glyoxylate; L-Aspartate; L-Serine; L-Tryptophan; L-Cysteine; Tetrahydrofolate; 2-Oxobutanoate; Choline; 5,10-Methylenetetrahydrofolate; Hydroxypyruvate; L-Threonine; 3-Phospho-D-glycerate; Sarcosine; D-Glycerate; L-Homoserine; Creatine; 5-Aminolevulinate; L-Aspartate 4-semialdehyde; Methylglyoxal; Betaine aldehyde; Guanidinoacetate; 2-Phospho-D-glycerate; Betaine; D-Serine; 1,3-Diaminopropane; O-Phospho-L-serine; N,N-Dimethylglycine; O-Phospho-L-homoserine; [Protein]-S8-aminomethyldihydrolipoyllysine; Aminoacetone; Lipoylprotein; L-Cystathionine; Phosphatidylserine; Dihydrolipoylprotein; 4-Phospho-L-aspartate; (R)-1-Aminopropan-2-ol; 3-Phosphonooxypyruvate; L-2,4-Diaminobutanoate; L-2-Amino-3-oxobutanoic acid; L-Allothreonine; Ectoine; N(gamma)-Acetyldiaminobutyrate; 5-Hydroxyectoine; N(alpha)-Acetyl-L-2,4-diaminobutyrate

The pathway described above: Glycine, serine and threonine metabolism - Methylococcus geothermalis
KEGG pathway metu00260
Class: Metabolism > Amino acid metabolism

Serine is derived from 3-phospho-D-glycerate, an intermediate of glycolysis, and glycine is derived from serine. Threonine is an essential amino acid, which animals cannot synthesize. In bacteria and plants, threonine is derived from aspartate.

Modules complete in this genome
* Serine biosynthesis, glycerate-3P => serine (M00020)
* Glycine cleavage system (M00621)

Related pathways
* Glycolysis / Gluconeogenesis; Citrate cycle (TCA cycle); Purine metabolism; Alanine, aspartate and glutamate metabolism; Cysteine and methionine metabolism; Valine, leucine and isoleucine biosynthesis; Lysine biosynthesis; Arginine and proline metabolism; Cyanoamino acid metabolism; D-Amino acid metabolism; Glycerophospholipid metabolism; Pyruvate metabolism; Glyoxylate and dicarboxylate metabolism; Propanoate metabolism; Methane metabolism; Porphyrin metabolism; Sulfur metabolism
